Ubiquinone biosynthesis in Photorhabdus thracensis

Class: Cofactor biosynthesis. Proteins placed by automatic annotation (unreviewed entries).

Member: chorismate lyase (EC 4.1.3.40). Genes: ubiC (VY86_05570, A0A0F7LM27)
  chorismate = 4-hydroxybenzoate + pyruvate [RHEA:16505]
Member: 4-hydroxybenzoate polyprenyltransferase (EC 2.5.1.39). Genes: ubiA (VY86_05575, A0A0F7LV58)
  all-trans-octaprenyl diphosphate + 4-hydroxybenzoate = 4-hydroxy-3-(all-trans-octaprenyl)benzoate + diphosphate [RHEA:27782]
Member: 2-methoxy-6-polyprenyl-1,4-benzoquinol methylase (EC 2.1.1.201); demethylmenaquinone methyltransferase (EC 2.1.1.163). Genes: ubiE (VY86_10920, A0A0F7LMI3)
  a 2-methoxy-6-(all-trans-polyprenyl)benzene-1,4-diol + S-adenosyl-L-methionine = a 5-methoxy-2-methyl-3-(all-trans-polyprenyl)benzene-1,4-diol + S-adenosyl-L-homocysteine + H(+) [RHEA:28286]
  a 2-demethylmenaquinol + S-adenosyl-L-methionine = a menaquinol + S-adenosyl-L-homocysteine + H(+) [RHEA:42640]
Member: 4-hydroxy-3-polyprenylbenzoate decarboxylase (EC 4.1.1.98). Genes: ubiD (VY86_10965, A0A0F7LKU4)
  a 4-hydroxy-3-(all-trans-polyprenyl)benzoate + H(+) = a 2-(all-trans-polyprenyl)phenol + CO2 [RHEA:41680]
Member: 3-demethylubiquinol 3-O-methyltransferase (EC 2.1.1.64); 2-polyprenyl-6-hydroxyphenol methylase (EC 2.1.1.222). Genes: ubiG (VY86_16425, A0A0F7LS32)
  a 3-demethylubiquinol + S-adenosyl-L-methionine = a ubiquinol + S-adenosyl-L-homocysteine + H(+) [RHEA:44380]
  a 3-(all-trans-polyprenyl)benzene-1,2-diol + S-adenosyl-L-methionine = a 2-methoxy-6-(all-trans-polyprenyl)phenol + S-adenosyl-L-homocysteine + H(+) [RHEA:31411]
Other members. Genes: ubiF (VY86_01230, A0A0F7LK48), VY86_14510 (A0A0F7LM88), ubiJ (VY86_10925, A0A0F7LPI9), ubiB (VY86_10930, A0A0F7LPK6), VY86_14505 (A0A0F7LQS9), ubiK (VY86_13595, A0A0F7LQV2)
